Pyridoxal 5'-phosphate salvage in Oreochromis aureus

Class: Cofactor metabolism. Proteins placed by automatic annotation (unreviewed entries).

Sub-pathway: pyridoxal 5'-phosphate from pyridoxal
Step 1 of 1: pyridoxal kinase (EC 2.7.1.35). Genes: pdxkb (A0A668SE56)
  pyridoxal + ATP = pyridoxal 5'-phosphate + ADP + H(+) [RHEA:10224]
  pyridoxamine + ATP = pyridoxamine 5'-phosphate + ADP + H(+) [RHEA:25104]
  pyridoxine + ATP = pyridoxine 5'-phosphate + ADP + H(+) [RHEA:25108]
Step 1 of 1: pyridoxal kinase (EC 2.7.1.35). Genes: pdxkb (A0A668SDY0), LOC116315523 (A0A668UP84)
  pyridoxal + ATP = pyridoxal 5'-phosphate + ADP + H(+) [RHEA:10224]
  pyridoxine + ATP = pyridoxine 5'-phosphate + ADP + H(+) [RHEA:25108]
  pyridoxamine + ATP = pyridoxamine 5'-phosphate + ADP + H(+) [RHEA:25104]

Not placed at a step:
Other members. Genes: PNPO (A0A668SHS5)
